L-threonine biosynthesis in Streptomyces griseomycini

Class: Amino-acid biosynthesis. Proteins placed by automatic annotation (unreviewed entries).

Sub-pathway: L-threonine from L-aspartate
Step 1 of 5: aspartate kinase (EC 2.7.2.4). Genes: FHS37_002224 (A0A7W7PQ63)
  L-aspartate + ATP = 4-phospho-L-aspartate + ADP [RHEA:23776]
Step 2 of 5: aspartate-semialdehyde dehydrogenase (EC 1.2.1.11). Genes: asd (FHS37_000869, A0A7W7PPT8)
  L-aspartate 4-semialdehyde + phosphate + NADP(+) = 4-phospho-L-aspartate + NADPH + H(+) [RHEA:24284]
Step 3 of 5: homoserine dehydrogenase (EC 1.1.1.3). Genes: FHS37_000986 (A0A7W7PP03)
  L-homoserine + NAD(+) = L-aspartate 4-semialdehyde + NADH + H(+) [RHEA:15757]
  L-homoserine + NADP(+) = L-aspartate 4-semialdehyde + NADPH + H(+) [RHEA:15761]
Step 4 of 5: homoserine kinase (EC 2.7.1.39). Genes: thrB (FHS37_000984, A0A7W7PNY9)
  L-homoserine + ATP = O-phospho-L-homoserine + ADP + H(+) [RHEA:13985]
Step 5 of 5: threonine synthase (EC 4.2.3.1). Genes: FHS37_000985 (A0A7W7PPW9)
  O-phospho-L-homoserine + H2O = L-threonine + phosphate [RHEA:10840]
